# Phytohormone action > jasmonic acid > conjugation and degradation > jasmonoyl-amino acid hydroxylase

Organism: Daucus carota
Source: MapMan bin assignment (PLAZA 5.0)

Genes assigned to this bin (2):
- DCAR_026225
- DCAR_007486

Identifier: 11.7.3.4
Parent bin: Phytohormone action > jasmonic acid > conjugation and degradation
